formaldehyde assimilation III (dihydroxyacetone cycle) in Ascophyllum nodosum
Subsystem of 16bestgem Ascophyllum nodosum MALE, a genome-scale metabolic model of Ascophyllum nodosum. It holds 11 reactions and 50 genes.

reaction | equation | compartment | EC | gene rule | PMID
F16ALDOLASE-RXN: 1,6-Diphosphofructose aldolase | β-D-fructofuranose 1,6-bisphosphate <=> D-glyceraldehyde 3-phosphate + glycerone phosphate | cytosol | - | (A_nodosum_M_contig1812_9_1) or (A_nodosum_M_contig918_5_4) or (A_nodosum_M_contig168_15_1) or (A_nodosum_M_contig2854_8_2) or (A_nodosum_M_contig534_15_1) or (A_nodosum_M_contig597_17_1) or (A_nodosum_M_contig333_38_14) or (A_nodosum_M_contig598_35_1) or (A_nodosum_M_contig549_14_1) or (A_nodosum_M_contig597_17_1 and A_nodosum_M_contig598_35_1) or (A_nodosum_M_contig154_3_1) or (A_nodosum_M_contig795_7_1) | -
TRIOSEPISOMERIZATION-RXN: D-Glyceraldehyde-3-phosphate ketol-isomerase | D-glyceraldehyde 3-phosphate <=> glycerone phosphate | cytosol | - | (A_nodosum_M_contig2817_4_1) or (A_nodosum_M_contig72_52_1) or (A_nodosum_M_contig1235_12_1) or (A_nodosum_M_contig171_50_2) | -
1TRANSKETO-RXN: Sedoheptulose-7-phosphate:D-glyceraldehyde-3-phosphate | D-sedoheptulose 7-phosphate + D-glyceraldehyde 3-phosphate <=> D-ribose 5-phosphate + D-xylulose 5-phosphate | cytosol | - | (A_nodosum_M_contig2065_6_1) or (A_nodosum_M_contig835_15_1) or (A_nodosum_M_contig578_18_1) or (A_nodosum_M_contig114_24_1) or (A_nodosum_M_contig33_53_1) | -
RIB5PISOM-RXN: D-Ribose-5-phosphate ketol-isomerase | D-ribose 5-phosphate <=> D-ribulose 5-phosphate | cytosol | - | (A_nodosum_M_contig189_33_2) or (A_nodosum_M_contig441_22_1) or (A_nodosum_M_contig2353_10_1) or (A_nodosum_M_contig2353_10_1 and A_nodosum_M_contig441_22_1) or (A_nodosum_M_contig740_23_1) | -
RIBULP3EPIM-RXN: D-Ribulose-5-phosphate 3-epimerase | D-ribulose 5-phosphate <=> D-xylulose 5-phosphate | cytosol | - | (A_nodosum_M_contig3554_2_1) or (A_nodosum_M_contig1066_1_2) or (A_nodosum_M_contig3554_2_1 and A_nodosum_M_contig1066_1_2) or (A_nodosum_M_contig34_54_1) | -
2TRANSKETO-RXN: D-Fructose 6-phosphate:D-glyceraldehyde-3-phosphate glycolaldehyde transferase | D-erythrose 4-phosphate + D-xylulose 5-phosphate <=> β-D-fructofuranose 6-phosphate + D-glyceraldehyde 3-phosphate | cytosol | - | (A_nodosum_M_contig2065_6_1) or (A_nodosum_M_contig835_15_1) or (A_nodosum_M_contig578_18_1) or (A_nodosum_M_contig114_24_1) or (A_nodosum_M_contig33_53_1) | -
TRANSALDOL-RXN: Sedoheptulose-7-phosphate:D-glyceraldehyde-3-phosphate | D-sedoheptulose 7-phosphate + D-glyceraldehyde 3-phosphate <=> β-D-fructofuranose 6-phosphate + D-erythrose 4-phosphate | cytosol | - | A_nodosum_M_contig374_36_1 | -
GAPOXNPHOSPHN-RXN: D-Glyceraldehyde-3-phosphate:NAD+ oxidoreductase(phosphorylating) | D-glyceraldehyde 3-phosphate + phosphate + NAD+ <=> H+ + 3-phospho-D-glyceroyl phosphate + NADH | cytosol | - | (A_nodosum_M_contig1945_1_2) or (A_nodosum_M_contig1022_20_3) or (A_nodosum_M_contig1310_14_2) or (A_nodosum_M_contig2817_4_1) or (A_nodosum_M_contig719_15_1) or (A_nodosum_M_contig1241_1_1) or (A_nodosum_M_contig2817_4_1 and A_nodosum_M_contig1022_20_3) or (A_nodosum_M_contig1235_12_1) | -
PHOSGLYPHOS-RXN: ATP:3-phospho-D-glycerate 1-phosphotransferase | 3-phospho-D-glycerate + ATP <=> 3-phospho-D-glyceroyl phosphate + ADP | cytosol | - | (A_nodosum_M_contig1447_5_2 and A_nodosum_M_contig4_131_1) or (A_nodosum_M_contig171_50_2) or (A_nodosum_M_contig174_40_1) or (A_nodosum_M_contig1447_5_2) or (A_nodosum_M_contig83_39_6) or (A_nodosum_M_contig4_131_1) or (A_nodosum_M_contig345_20_3) or (A_nodosum_M_contig15_150_1) or (A_nodosum_M_contig3_179_1) or (A_nodosum_M_contig883_23_1 and A_nodosum_M_contig171_50_2) | -
F16BDEPHOS-RXN: D-fructose 1,6-diphosphatase | β-D-fructofuranose 1,6-bisphosphate + H2O => β-D-fructofuranose 6-phosphate + phosphate | cytosol | - | (A_nodosum_M_contig2230_5_1 and A_nodosum_M_contig723_9_1) or (A_nodosum_M_contig1620_6_1) or (A_nodosum_M_contig360_8_1) or (A_nodosum_M_contig7279_1_1) or (A_nodosum_M_contig2230_5_1) or (A_nodosum_M_contig19_95_1) or (A_nodosum_M_contig723_9_1) or (A_nodosum_M_contig2251_8_1) or (A_nodosum_M_contig712_31_1) | -
GLYCERONE-KINASE-RXN: ATP:glycerone phosphotransferase | dihydroxyacetone + ATP => H+ + glycerone phosphate + ADP | cytosol | - | A_nodosum_M_contig1783_6_1 | -

Genes: A_nodosum_M_contig2065_6_1, A_nodosum_M_contig835_15_1, A_nodosum_M_contig578_18_1, A_nodosum_M_contig114_24_1, A_nodosum_M_contig33_53_1, A_nodosum_M_contig1812_9_1, A_nodosum_M_contig918_5_4, A_nodosum_M_contig168_15_1, A_nodosum_M_contig2854_8_2, A_nodosum_M_contig534_15_1, A_nodosum_M_contig597_17_1, A_nodosum_M_contig333_38_14, A_nodosum_M_contig598_35_1, A_nodosum_M_contig549_14_1, A_nodosum_M_contig154_3_1, A_nodosum_M_contig795_7_1, A_nodosum_M_contig2230_5_1, A_nodosum_M_contig723_9_1, A_nodosum_M_contig1620_6_1, A_nodosum_M_contig360_8_1, A_nodosum_M_contig7279_1_1, A_nodosum_M_contig19_95_1, A_nodosum_M_contig2251_8_1, A_nodosum_M_contig712_31_1, A_nodosum_M_contig1945_1_2, A_nodosum_M_contig1022_20_3, A_nodosum_M_contig1310_14_2, A_nodosum_M_contig2817_4_1, A_nodosum_M_contig719_15_1, A_nodosum_M_contig1241_1_1, A_nodosum_M_contig1235_12_1, A_nodosum_M_contig1783_6_1, A_nodosum_M_contig1447_5_2, A_nodosum_M_contig4_131_1, A_nodosum_M_contig171_50_2, A_nodosum_M_contig174_40_1, A_nodosum_M_contig83_39_6, A_nodosum_M_contig345_20_3, A_nodosum_M_contig15_150_1, A_nodosum_M_contig3_179_1, A_nodosum_M_contig883_23_1, A_nodosum_M_contig189_33_2, A_nodosum_M_contig441_22_1, A_nodosum_M_contig2353_10_1, A_nodosum_M_contig740_23_1, A_nodosum_M_contig3554_2_1, A_nodosum_M_contig1066_1_2, A_nodosum_M_contig34_54_1, A_nodosum_M_contig374_36_1, A_nodosum_M_contig72_52_1